OTX1: predicted functional interactions
Reactome functional interaction network. Organism: Homo sapiens.

OTX1 has a predicted functional interaction (classifier score) with EN2 (0.89), FHL5 (0.91), HOXA1 (0.90), PHOX2A (0.90), PITX3 (0.89), POU4F2 (0.89).